Organism: Bacillus safensis. Proteins placed by automatic annotation (unreviewed entries).

Sub-pathway: UDP-alpha-D-glucuronate from UDP-alpha-D-glucose
Step 1 of 1: UDP-glucose 6-dehydrogenase (EC 1.1.1.22). Genes: ywqF (FX981_02010, A0A5C0WGD4), tuaD (FX981_02072, A0A5C0WGN8)
  UDP-alpha-D-glucose + 2 NAD(+) + H2O = UDP-alpha-D-glucuronate + 2 NADH + 3 H(+) [RHEA:23596]

Pathway: UDP-alpha-D-glucuronate biosynthesis (nucleotide-sugar biosynthesis) in Bacillus safensis.
